Organism: Arabis alpina
Source: PlantRegMap
Method: promoter scan with the factor's binding motif, no further support

Genes with the motif in their promoter (236):
AALP_AA3G353000, AALP_AA6G005900, AALP_AA7G183300, AALP_AA6G135900, AALP_AA1G052300, AALP_AA3G371700, AALP_AA3G178100, AALP_AA1G296300, AALP_AA8G354400, AALP_AA8G108700, AALP_AA1G191500, AALP_AA8G059300, AALP_AA1G127900, AALP_AA8G379000, AALP_AA3G236000, AALP_AA1G099500, AALP_AA2G096500, AALP_AAs40221U000100, AALP_AA5G224900, AALP_AA1G042500, AALP_AAs39140U000400, AALP_AA6G196900, AALP_AA1G313700, AALP_AA4G095200, AALP_AA6G108600,
AALP_AA7G222900, AALP_AA6G175000, AALP_AA1G106000, AALP_AA4G210600, AALP_AA1G293800, AALP_AA6G246600, AALP_AA3G095300, AALP_AA2G145400, AALP_AA6G091900, AALP_AAs61888U000100, AALP_AA8G203400, AALP_AA7G106000, AALP_AA1G213100, AALP_AA4G227000, AALP_AA1G045000, AALP_AA4G010200, AALP_AA8G435300, AALP_AA1G274200, AALP_AA1G235500, AALP_AA8G504000, AALP_AA4G229400, AALP_AA3G321700, AALP_AA4G203600, AALP_AA2G074100, AALP_AA6G202500,
AALP_AA8G510300, AALP_AA8G129100, AALP_AA3G034900, AALP_AA5G240200, AALP_AA1G342700, AALP_AA5G274300, AALP_AA1G318500, AALP_AA6G107700, AALP_AA6G307100, AALP_AA6G013800, AALP_AA4G113700, AALP_AAs42683U000100, AALP_AA2G192900, AALP_AAs67536U000100, AALP_AA8G100600, AALP_AA5G079800, AALP_AA4G119800, AALP_AAs71000U000200, AALP_AA3G069800, AALP_AAs41366U000100, AALP_AA4G053700, AALP_AAs41881U000500, AALP_AA7G194600, AALP_AA5G001900, AALP_AA5G220900,
AALP_AA7G113500, AALP_AA1G086000, AALP_AA3G356400, AALP_AA3G343500, AALP_AA1G082800, AALP_AA6G333300, AALP_AA1G106500, AALP_AA3G327900, AALP_AA8G315700, AALP_AA1G317800, AALP_AA1G106300, AALP_AA4G146800, AALP_AA8G378200, AALP_AA7G024400, AALP_AA1G302100, AALP_AA1G016300, AALP_AAs66027U000100, AALP_AA5G136900, AALP_AA7G016400, AALP_AA7G004400, AALP_AA6G228300, AALP_AA1G289800, AALP_AA4G121200, AALP_AA8G258800, AALP_AA8G228500,
AALP_AAs43016U000500, AALP_AAs39140U000500, AALP_AA7G122200, AALP_AA4G194900, AALP_AA3G371800, AALP_AA7G255500, AALP_AA5G292200, AALP_AA6G213100, AALP_AA5G179600, AALP_AAs62312U000100, AALP_AA7G079300, AALP_AA8G482000, AALP_AA6G102800, AALP_AA6G195500, AALP_AA5G101800, AALP_AA1G124100, AALP_AA8G126700, AALP_AA5G108600, AALP_AA1G265600, AALP_AA6G071900, AALP_AAs63007U000100, AALP_AA7G115600, AALP_AA4G059100, AALP_AA8G116200, AALP_AA8G014700,
AALP_AA2G019100, AALP_AA6G017200, AALP_AA1G254800, AALP_AA3G279900, AALP_AA1G310500, AALP_AAs45999U001300, AALP_AA2G056600, AALP_AA2G214200, AALP_AA1G298700, AALP_AA1G027500, AALP_AA2G190300, AALP_AA2G218300, AALP_AA1G038700, AALP_AA5G017100, AALP_AA8G416500, AALP_AA7G018800, AALP_AA3G365500, AALP_AA3G132200, AALP_AA2G140300, AALP_AA6G190600, AALP_AA8G096300, AALP_AA1G014300, AALP_AA1G335000, AALP_AA8G386200, AALP_AA2G231700,
AALP_AA8G207200, AALP_AA1G199200, AALP_AA8G171000, AALP_AA1G301800, AALP_AA3G178000, AALP_AA6G207600, AALP_AA2G010600, AALP_AA1G076600, AALP_AAs56295U000100, AALP_AA7G215500, AALP_AA1G036000, AALP_AA8G039600, AALP_AA5G055500, AALP_AA4G121700, AALP_AA5G113300, AALP_AAs62381U000100, AALP_AA6G191100, AALP_AA4G196800, AALP_AA5G112000, AALP_AA7G238600, AALP_AA6G135700, AALP_AA3G044000, AALP_AA8G281200, AALP_AA2G113600, AALP_AA1G191600,
AALP_AA5G239100, AALP_AA7G084500, AALP_AA7G032300, AALP_AA6G348000, AALP_AA4G245000, AALP_AA1G042700, AALP_AA5G248300, AALP_AA3G005200, AALP_AA5G201000, AALP_AA7G161700, AALP_AA6G302700, AALP_AA2G236100, AALP_AA6G134700, AALP_AA7G221700, AALP_AA8G096600, AALP_AA2G202100, AALP_AA6G076400, AALP_AA1G296600, AALP_AA4G214800, AALP_AA6G286100, AALP_AA6G329800, AALP_AA4G082900, AALP_AA6G170600, AALP_AA2G216600, AALP_AA5G139900,
AALP_AA8G410900, AALP_AA7G156700, AALP_AA3G012500, AALP_AA2G039600, AALP_AAs58048U000300, AALP_AA2G039100, AALP_AA4G167900, AALP_AA1G338000, AALP_AA8G034300, AALP_AA3G057100, AALP_AA3G303500, AALP_AAs55270U000100, AALP_AA1G268100, AALP_AA5G169200, AALP_AA4G129400, AALP_AA6G217300, AALP_AA7G238400, AALP_AAs51044U000100, AALP_AA6G057700, AALP_AA1G274900, AALP_AA4G237900, AALP_AAs68488U000100, AALP_AA7G065800, AALP_AA3G175800, AALP_AA7G051300,
AALP_AA1G101000, AALP_AA1G108800, AALP_AA2G132600, AALP_AA3G331100, AALP_AA3G337600, AALP_AA7G024500, AALP_AA8G404700, AALP_AA5G207100, AALP_AA4G244400, AALP_AA2G259800, AALP_AA8G170900

Regulon: AALP_AA1G266100 targets
